Organism: Zostera marina
Source: MapMan bin assignment (PLAZA 5.0)

Genes assigned to this bin (1):
- Zosma01g14060

MapMan bin: Vesicle trafficking > post-Golgi trafficking > vesicle tethering > Golgin-mediated tethering > golgin (CASP)
Identifier: 22.3.4.10.2
Parent bin: Vesicle trafficking > post-Golgi trafficking > vesicle tethering > Golgin-mediated tethering
